Carbohydrates and related molecules in Aliiroseovarius crassostreae CV919 312
Subsystem of EMBL GEMs Aliiroseovarius crassostreae CV919 312, a genome-scale metabolic model of Aliiroseovarius crassostreae CV919 312. It holds 5 reactions and 4 genes.
The model file names no subsystems; reactions are grouped by the subsystem or pathway that their identifiers have in BiGG, VMH, KEGG or MetaCyc, so a group may be only a fragment of its pathway.

1. Aldehyde dehydrogenase  propanal  NAD
   H2O + NAD+ + Propanal => 2 H+ + NADH + Propionate (n-C3:0)  (cytosol)
   Genes: WP_055188190.1

2. FORAMD, EC 3.5.1.49
   H2O + Formamide => Formate + Ammonium  (cytosol)
   Genes: WP_055192977.1

3. Glyoxalate carboligase, EC 4.1.1.47
   2 Glyoxylate + H+ => CO2 + 2 Hydroxy 3 oxopropanoate  (cytosol)
   Genes: WP_055188927.1

4. 2 hydroxy 3 oxopropionate reductase  NAD, EC 1.1.1, 1.1.1.60
   (R)-Glycerate + NAD+ <=> H+ + NADH + 2 Hydroxy 3 oxopropanoate  (cytosol)
   Genes: K3J57_RS06355 [WP_055192259_1]

5. Methyl cis aconitase
   2-Methylcitrate <=> Methylisocitrate  (cytosol)

Genes: WP_055188190.1, WP_055192977.1, WP_055188927.1, K3J57_RS06355